Cysteine and methionine metabolism - Borrelia parkeri
KEGG pathway bpak00270
Organism: Borrelia parkeri (Prokaryotes > Bacteria > Spirochaetota > Borrelia)
Genes are placed on KEGG's reference pathway by orthology. The organism may not use every step.
Class: Metabolism > Amino acid metabolism

[Cysteine biosynthesis, methionine => cysteine (module M00609, partly present)]
(1) L-Methionine => S-Adenosyl-L-methionine. Orthophosphate + Diphosphate + S-Adenosyl-L-methionine <=> ATP + L-Methionine + H2O (R00177, EC 2.5.1.6). Catalysed by S-adenosylmethionine synthetase: X966_01860.
(2) S-Adenosyl-L-methionine => S-Adenosyl-L-homocysteine. Reaction R10404. No gene is listed for this step.
(3) S-Adenosyl-L-homocysteine => S-Ribosyl-L-homocysteine. S-Adenosyl-L-homocysteine + H2O <=> S-Ribosyl-L-homocysteine + Adenine (R00194, EC 3.2.2.9). Catalysed by adenosylhomocysteine nucleosidase: X966_01855.
(4) S-Ribosyl-L-homocysteine => L-Homocysteine. S-Ribosyl-L-homocysteine <=> (S)-4,5-Dihydroxypentane-2,3-dione + L-Homocysteine (R01291, EC 4.4.1.21). Catalysed by S-ribosylhomocysteine lyase: X966_01865.
(5) L-Homocysteine => L-Cystathionine. Reaction R10305. No gene is listed for this step.
(6) L-Cystathionine <=> L-Cysteine. Reaction R01001. No gene is listed for this step.

[Further reactions]
  5'-Methylthioadenosine => 5-Methylthio-D-ribose. 5'-Methylthioadenosine + H2O <=> Adenine + 5-Methylthio-D-ribose (R01401, EC 3.2.2.9). Catalysed by adenosylhomocysteine nucleosidase: X966_01855.
  5'-Methylthioadenosine => S-Methyl-5-thio-D-ribose 1-phosphate. 5'-Methylthioadenosine + Orthophosphate <=> Adenine + S-Methyl-5-thio-D-ribose 1-phosphate (R01402, EC 2.4.2.28). Catalysed by purine-nucleoside/S-methyl-5'-thioadenosine phosphorylase / adenosine deaminase: X966_02365.
  Mercaptopyruvate => 3-Mercaptolactate. 3-Mercaptolactate + NAD+ <=> Mercaptopyruvate + NADH + H+ (R03104, EC 1.1.1.27). Catalysed by L-lactate dehydrogenase: ldh (X966_00425).
